Ribosome 50S subunit in Yersinia enterocolitica sub enterocolitica 8081

Genome GCF_000009345.1 (Gammaproteobacteria); 33 of 33 orthologous groups present.

- RplA, Ribosomal protein L1 (COG0081): YE_RS01480 (WP_005165803.1, 234 aa)
- RplB, Ribosomal protein L2 (COG0090): YE_RS19660 (WP_004709246.1, 274 aa)
- RplC, Ribosomal protein L3 (COG0087): YE_RS19675 (WP_004709250.1, 209 aa)
- RplD, Ribosomal protein L4 (COG0088): YE_RS19670 (WP_005174626.1, 201 aa)
- RplE, Ribosomal protein L5 (COG0094): YE_RS19615 (WP_005159856.1, 179 aa)
- RplF, Ribosomal protein L6P/L9E (COG0097): YE_RS19600 (WP_005159860.1, 177 aa)
- RplI, Ribosomal protein L9 (COG0359): YE_RS02060 (WP_005175476.1, 150 aa)
- RplJ, Ribosomal protein L10 (COG0244): YE_RS01485 (WP_005165800.1, 167 aa)
- RplK, Ribosomal protein L11 (COG0080): YE_RS01475 (WP_004393384.1, 142 aa)
- RplL, Ribosomal protein L7/L12 (COG0222): YE_RS01490 (WP_011815381.1, 122 aa)
- RplM, Ribosomal protein L13 (COG0102): YE_RS18770 (WP_004710905.1, 142 aa)
- RplN, Ribosomal protein L14 (COG0093): YE_RS19625 (WP_002213325.1, 123 aa)
- RplO, Ribosomal protein L15 (COG0200): YE_RS19580 (WP_004391411.1, 144 aa)
- RplP, Ribosomal protein L16/L10AE (COG0197): YE_RS19640 (WP_002218940.1, 136 aa)
- RplQ, Ribosomal protein L17 (COG0203): YE_RS19545 (WP_004391407.1, 129 aa)
- RplR, Ribosomal protein L18 (COG0256): YE_RS19595 (WP_004391413.1, 117 aa)
- RplS, Ribosomal protein L19 (COG0335): YE_RS04275 (WP_005167434.1, 120 aa)
- RplT, Ribosomal protein L20 (COG0292): YE_RS09610 (WP_004393357.1, 118 aa)
- RplU, Ribosomal protein L21 (COG0261): YE_RS02175 (WP_004699896.1, 103 aa)
- RplV, Ribosomal protein L22 (COG0091): YE3918 (WP_004391423.1, 110 aa)
- RplW, Ribosomal protein L23 (COG0089): YE_RS19665 (WP_005159841.1, 100 aa)
- RplX, Ribosomal protein L24 (COG0198): YE_RS19620 (WP_004391420.1, 104 aa)
- RplY, Ribosomal protein L25 (general stress protein Ctc) (COG1825): YE_RS07225 (WP_005161872.1, 95 aa)
- RpmA, Ribosomal protein L27 (COG0211): YE_RS02180 (WP_004699897.1, 85 aa)
- RpmB, Ribosomal protein L28 (COG0227): YE0064 (WP_005164747.1, 78 aa)
- RpmC, Ribosomal protein L29 (COG0255): YE_RS19635 (WP_005159843.1, 63 aa)
- RpmD, Ribosomal protein L30/L7E (COG1841): YE_RS19585 (WP_002213339.1, 59 aa)
- RpmE, Ribosomal protein L31 (COG0254): YE_RS00550 (WP_005175844.1, 72 aa), YE_RS15595 (WP_005163438.1, 86 aa)
- RpmF, Ribosomal protein L32 (COG0333): YE1631 (WP_002210931.1, 55 aa)
- RpmG, Ribosomal protein L33 (COG0267): YE0065 (WP_004392084.1, 55 aa)
- RpmH, Ribosomal protein L34 (COG0230): YE_RS20925 (WP_002220736.1, 46 aa)
- RpmI, Ribosomal protein L35 (COG0291): YE_RS09605 (WP_004713020.1, 65 aa)
- RpmJ, Ribosomal protein L36 (COG0257): YE_RS15600 (WP_002208618.1, 47 aa), YE_RS19570 (WP_002227352.1, 38 aa)
